Pathway: D-Amino acid metabolism - Streptomyces dangxiongensis
KEGG pathway sdd00470
Organism: Streptomyces dangxiongensis (Prokaryotes > Bacteria > Actinomycetota > Streptomyces)
Projected from a reference pathway through KEGG orthologs, so not all of it need apply to this organism.
Class: Metabolism > Metabolism of other amino acids

Reactions:
* cis-4-Hydroxy-D-proline => 1-Pyrroline-4-hydroxy-2-carboxylate. cis-4-Hydroxy-D-proline + Acceptor <=> 1-Pyrroline-4-hydroxy-2-carboxylate + Reduced acceptor (R11428, EC 1.5.99.-). Catalysed by D-hydroxyproline dehydrogenase subunit beta: D9753_04020, D9753_04515; D-hydroxyproline dehydrogenase subunit alpha: D9753_04525.
* 1-Pyrroline-4-hydroxy-2-carboxylate => 2,5-Dioxopentanoate. 1-Pyrroline-4-hydroxy-2-carboxylate + H2O <=> 2,5-Dioxopentanoate + Ammonia (R02280, EC 3.5.4.22). Catalysed by 1-pyrroline-4-hydroxy-2-carboxylate deaminase: D9753_04530.
* D-Arginine => D-Ornithine. D-Arginine + H2O <=> D-Ornithine + Urea (R02458, EC 3.5.3.10). Catalysed by guanidinobutyrase / D-arginase: speB (D9753_22630).
* L-Alanine <=> D-Alanine (R00401, EC 5.1.1.1). Catalysed by alanine racemase: alr (D9753_14160).
* D-Alanine => D-Alanyl-D-alanine. ATP + 2 D-Alanine <=> ADP + Orthophosphate + D-Alanyl-D-alanine (R01150, EC 6.3.2.4). Catalysed by D-alanine-D-alanine ligase: D9753_10205, D9753_12730.
* D-Glutamine => D-Glutamate. D-Glutamine + H2O <=> D-Glutamate + Ammonia (R01579, EC 3.5.1.2). Catalysed by glutaminase: D9753_32545; phosphoribosylformylglycinamidine synthase subunit PurQ / glutaminase: purQ (D9753_18540).
* D-Glutamate => UDP-N-acetylmuramoyl-L-alanyl-D-glutamate. ATP + UDP-N-acetylmuramoyl-L-alanine + D-Glutamate <=> ADP + Orthophosphate + UDP-N-acetylmuramoyl-L-alanyl-D-glutamate (R02783, EC 6.3.2.9). Catalysed by UDP-N-acetylmuramoylalanine--D-glutamate ligase: D9753_26270.
* L-Glutamate <=> D-Glutamate (R00260, EC 5.1.1.3). Catalysed by glutamate racemase: D9753_31790.
* L-Proline <=> D-Proline (R01255, EC 5.1.1.4). Catalysed by proline racemase: D9753_04535.
* LL-2,6-Diaminoheptanedioate <=> meso-2,6-Diaminoheptanedioate (R02735, EC 5.1.1.7). Catalysed by diaminopimelate epimerase: D9753_09160, dapF (D9753_12725).
* meso-2,6-Diaminoheptanedioate => L-Lysine. meso-2,6-Diaminoheptanedioate <=> L-Lysine + CO2 (R00451, EC 4.1.1.20). Catalysed by diaminopimelate decarboxylase: lysA (D9753_11455), D9753_13810, D9753_15795, D9753_28375, D9753_32050.
